Myo-inositol biosynthesis in Aspergillus pseudotamarii

Class: Polyol metabolism. Proteins placed by automatic annotation (unreviewed entries).

Sub-pathway: myo-inositol from D-glucose 6-phosphate
Step 1 of 2: inositol-3-phosphate synthase (EC 5.5.1.4). Genes: BDV38DRAFT_110011 (A0A5N6SS19)
  D-glucose 6-phosphate = 1D-myo-inositol 3-phosphate [RHEA:10716]
Step 2 of 2: inositol-phosphate phosphatase (EC 3.1.3.25). Genes: BDV38DRAFT_255000 (A0A5N6SLB2), BDV38DRAFT_280385 (A0A5N6T260)
  a myo-inositol phosphate + H2O = myo-inositol + phosphate [RHEA:24056]
